S-adenosyl-L-methionine biosynthesis in Microbacterium sorbitolivorans

Class: Amino-acid biosynthesis. Proteins placed by automatic annotation (unreviewed entries).

Sub-pathway: S-adenosyl-L-methionine from L-methionine
Step 1 of 1: methionine adenosyltransferase (EC 2.5.1.6). Genes: metK (DTO57_02795, A0A367Y7G0)
  L-methionine + ATP + H2O = S-adenosyl-L-methionine + phosphate + diphosphate [RHEA:21080]
